Organism: Petunia axillaris
Source: MapMan bin assignment (PLAZA 5.0)

Genes assigned to this bin (6):
Peaxi162Scf00944g00032, Peaxi162Scf00207g01232, Peaxi162Scf00096g00129, Peaxi162Scf00438g00078, Peaxi162Scf00038g01034, Peaxi162Scf00004g03812

MapMan bin: Carbohydrate metabolism > sucrose metabolism > degradation > hexokinase
Identifier: 3.1.4.3
Parent bin: Carbohydrate metabolism > sucrose metabolism > degradation
